Map4
Organism: Mus musculus (translated from human by orthology)
Identifier: A0A0G2JFH2

Regulation collected from pathway and interaction resources:
Phosphorylation at Ser1362 by Mark1 [SIGNOR; PMID 8631898]; Ttk [PhosphoSite, SIGNOR; PMID 31253867]